# Secondary metabolism > phenolics > flavonoid biosynthesis > flavonols > flavonol synthase

Organism: Daucus carota
Source: MapMan bin assignment (PLAZA 5.0)

Genes assigned to this bin (2):
- DCAR_017388
- DCAR_003543

Identifier: 9.2.2.6.1
Parent bin: Secondary metabolism > phenolics > flavonoid biosynthesis > flavonols
